Exchange and demand reactions in Mycoplasma feriruminatoris G5847
Subsystem of EMBL GEMs Mycoplasma feriruminatoris G5847, a genome-scale metabolic model of Mycoplasma feriruminatoris G5847. It holds 86 reactions.

Boundary reactions, extracellular space, both ways: D-Glucose; H2O; H+; L-Leucine; 4-Aminobenzoate; L-Alanine; Chloride; 6-Phospho-D-gluconate; Dextrin; 4-Aminobutanoate; Acetaldehyde; N-Acetyl-D-glucosamine; N-Acetylneuraminate; Phosphate; Riboflavin; Ammonium; Aminoimidazole-riboside; L-Cysteine; L-Glutamine; L-Serine; L-Threonine; L-Arginine; AMP; Maltose; Fe3+; L-Lysine; Ornithine; L-Aspartate; L-Phenylalanine; Potassium; L-Proline; Butyrate (n-C4:0); Benzoate; Calcium; Magnesium; Mn2+; Co2+; Zinc; Succinate; Formate; CMP; CO2; Coenzyme A; Cu2+; O2; L-Glutamate; D-Serine; Ethanolamine; Fe2+; Folate; D-Fructose; D-Galactose; Galactitol; D-Glucosamine; Glycerol; Guanosine; Hydrogen sulfide; L-Histidine; Hypoxanthine; L-Isoleucine; Maltoheptaose; Maltopentaose; D-Mannose 1-phosphate; D-Mannose; L-Methionine; D-Mannitol; Undecaprenyl-diphospho-N-acetylmuramoyl-(N-acetylglucosamine)-L-ala-D-glu-meso-2,6-diaminopimeloyl-D-ala-D-ala; NMN; UMP; Phthiocerol dimycocerosate A (Mtb); (R)-Pantothenate; Pyridoxine; Quinate; Sulfate; L-Tryptophan; L-Tyrosine; L-Valine; D-Sorbitol; Shikimate; Sulfur; Sucrose; Thiamin; Thymidine; Thymine; Xanthine; Xanthosine.